Oleispira_sp__MAG_03__testmultiplegenomes_RAST_fbamodel_SEED_model (TheMEMOLab/SalmonMicrobialGenomeAtlas_SMGA): Lipopolysaccharide biosynthesis
Organism: Oleispira sp.
18 reactions and 15 genes.
The model file names no subsystems; reactions are grouped by the subsystem or pathway that their identifiers have in BiGG, VMH, KEGG or MetaCyc, so a group may be only a fragment of its pathway.

1. phosphoenolpyruvate D arabinose 5 phosphate C 1 carboxyvinyltransferase phosphate hydrolysing 2 carboxy 2 oxoethyl forming (rxn02331_c0), EC 2.5.1.55, 4.1.2.16
   H2O + Phosphoenolpyruvate + D-Arabinose5-phosphate → Phosphate + 3-Deoxy-D-manno-octulosonate8-phosphate  (cytosol_0)
   Genes: Oleispira_sp._MAG_03__testmultiplegenomes.RAST.CDS.3282

2. 3-Deoxy-D-manno-octulosonate-8-phosphate 8-phosphohydrolase (rxn02404_c0), EC 3.1.3.45
   H2O + 3-Deoxy-D-manno-octulosonate8-phosphate → Phosphate + KDO  (cytosol_0)
   Genes: Oleispira_sp._MAG_03__testmultiplegenomes.RAST.CDS.756

3. CTP:3-deoxy-D-manno-octulosonate cytidylyltransferase (rxn02405_c0), EC 2.7.7.38
   CTP + KDO → PPi + H+ + CMP-KDO  (cytosol_0)
   Genes: Oleispira_sp._MAG_03__testmultiplegenomes.RAST.CDS.755

4. CMP 3 deoxy D manno oct 2 ulosonate KDO lipid IVA 3 deoxy D manno oct 2 ulosonate transferase (rxn03439_c0), EC 2.4.99.13
   CMP-KDO + KDO-lipid IV(A) ⇌ CMP + H+ + kdo2-lipid iva  (cytosol_0)
   Genes: Oleispira_sp._MAG_03__testmultiplegenomes.RAST.CDS.1733

5. Endotoxin Synthesis (lauroyl transferase) (rxn06865_c0), EC 2.3.1.-, 2.3.1.241
   kdo2-lipid iva + Dodecanoyl-ACP → Lauroyl-KDO2-lipid IV(A) + ACP  (cytosol_0)
   Genes: Oleispira_sp._MAG_03__testmultiplegenomes.RAST.CDS.2376 or Oleispira_sp._MAG_03__testmultiplegenomes.RAST.CDS.655

6. Endotoxin Synthesis (myristoyl transferase) (rxn06848_c0), EC 2.3.1.-
   Lauroyl-KDO2-lipid IV(A) + Myristoyl-ACP → kdo2-lipid a + ACP  (cytosol_0)
   Genes: unknown gene

7. CMP 3 deoxy D manno oct 2 ulosonate lipid IVA 3 deoxy D manno oct 2 ulosonate transferase (rxn03182_c0), EC 2.4.99.12
   CMP-KDO + Lipid IV(A) ⇌ CMP + H+ + KDO-lipid IV(A)  (cytosol_0)
   Genes: Oleispira_sp._MAG_03__testmultiplegenomes.RAST.CDS.1733

8. 3 Hydroxytetradecanoly acyl carrier protein UDP N acetyl glucosamine 3 O 3 hydroxytetradecanoyltransferase (rxn06729_c0), EC 2.3.1.129
   UDP-N-acetylglucosamine + H+ + HMA → UDP-3-O-(beta-hydroxymyristoyl)-N-acetylglucosamine + ACP  (cytosol_0)
   Genes: Oleispira_sp._MAG_03__testmultiplegenomes.RAST.CDS.1857 or Oleispira_sp._MAG_03__testmultiplegenomes.RAST.CDS.2217

9. UDP 3 O 3R 3 hydroxymyristoyl N acetylglucosamine amidohydrolase (rxn03146_c0), EC 3.5.1.108
   H2O + UDP-3-O-(beta-hydroxymyristoyl)-N-acetylglucosamine ⇌ Acetate + UDP-3-O-(beta-hydroxymyristoyl)-D-glucosamine  (cytosol_0)
   Genes: Oleispira_sp._MAG_03__testmultiplegenomes.RAST.CDS.2395

10. 3R 3 hydroxymyristoyl acyl carrier protein UDP 3 O 3R 3 hydroxymyristoyl alpha D glucosamine N acetyltransferase (rxn06723_c0), EC 2.3.1.191
   UDP-3-O-(beta-hydroxymyristoyl)-D-glucosamine + HMA → UDP-2,3-bis(3-hydroxytetradecanoyl)glucosamine + ACP  (cytosol_0)
   Genes: Oleispira_sp._MAG_03__testmultiplegenomes.RAST.CDS.1859

11. UDP 2 3 bis3 hydroxytetradecanoylglucosamine 2 3 bis 3 hydroxytetradecanoyl alpha D glucosaminyl 1 phosphate 2 3 bis3 hydroxytetradecanoyl glucosaminyltransferase (rxn03159_c0), EC 2.4.1.182
   UDP-2,3-bis(3-hydroxytetradecanoyl)glucosamine + Lipid X ⇌ UDP + Lipid A disaccharide  (cytosol_0)
   Genes: Oleispira_sp._MAG_03__testmultiplegenomes.RAST.CDS.1856

12. ATP 2 3 2 3 tetrakis3 hydroxytetradecanoyl D glucosaminyl beta D 1 6 glucosaminyl alpha phosphate 4 O phosphotransferase (rxn03181_c0), EC 2.7.1.130
   ATP + Lipid A disaccharide → ADP + H+ + Lipid IV(A)  (cytosol_0)
   Genes: Oleispira_sp._MAG_03__testmultiplegenomes.RAST.CDS.2032

13. UDP 2 3 bis3R 3 hydroxymyristoyl alpha D glucosamine 2 3 bis3R 3 hydroxymyristoyl beta D glucosaminyl 1 phosphate phosphohydrolase (rxn03130_c0), EC 3.6.1.54
   H2O + UDP-2,3-bis(3-hydroxytetradecanoyl)glucosamine → 2 H+ + UMP + Lipid X  (cytosol_0)
   Genes: Oleispira_sp._MAG_03__testmultiplegenomes.RAST.CDS.2563

14. D glycero beta D manno heptose 7 phosphate aldose ketose isomerase (rxn03917_c0), EC 5.3.1.28
   Sedoheptulose7-phosphate → D-Glycero-D-manno-heptose7-phosphate  (cytosol_0)
   Genes: unknown gene

15. ATP D glycero beta D manno heptose 7 phosphate 1 phosphotransferase (rxn03918_c0), EC 2.7.1.167
   ATP + D-Glycero-D-manno-heptose7-phosphate → ADP + H+ + D-Glycero-D-manno-heptose1-7-bisphosphate  (cytosol_0)
   Genes: Oleispira_sp._MAG_03__testmultiplegenomes.RAST.CDS.1732 or Oleispira_sp._MAG_03__testmultiplegenomes.RAST.CDS.1732

16. D glycero beta D manno heptose 1 7 bisphosphate 7 phosphohydrolase (rxn03919_c0), EC 3.1.3.82
   D-Glycero-D-manno-heptose1-7-bisphosphate + H2O → D-Glycero-D-manno-heptose1-phosphate + Phosphate  (cytosol_0)
   Genes: unknown gene

17. ATP D glycero beta D manno heptose 1 phosphate adenylyltransferase (rxn03916_c0), EC 2.7.7.70
   ATP + D-Glycero-D-manno-heptose1-phosphate → PPi + ADP-D-glycero-D-manno-heptose  (cytosol_0)
   Genes: Oleispira_sp._MAG_03__testmultiplegenomes.RAST.CDS.1732 or Oleispira_sp._MAG_03__testmultiplegenomes.RAST.CDS.1732

18. ADP-D-glycero-D-manno-heptose 6-epimerase (rxn03511_c0), EC 5.1.3.20
   ADP-D-glycero-D-manno-heptose ⇌ ADP-L-glycero-D-manno-heptose  (cytosol_0)
   Genes: Oleispira_sp._MAG_03__testmultiplegenomes.RAST.CDS.1731